# Selenocompound metabolism - Escherichia sp. E4742
KEGG pathway esz00450
Organism: Escherichia sp. E4742 (Prokaryotes > Bacteria > Enterobacteria > Escherichia)
Genes are placed on KEGG's reference pathway by orthology. The organism may not use every step.
Class: Metabolism > Metabolism of other amino acids

## Reactions
L-Selenocysteine => L-Alanine + Hydrogen selenide. L-Selenocysteine + Reduced acceptor <=> Hydrogen selenide + L-Alanine + Acceptor (R03599, EC 4.4.1.16). Catalysed by cysteine desulfurase / selenocysteine lyase: sufS (FEM44_23335).
Hydrogen selenide => Selenophosphoric acid. ATP + Hydrogen selenide + H2O <=> AMP + Selenophosphoric acid + Orthophosphate (R03595, EC 2.7.9.3). Catalysed by selenide, water dikinase: selD (FEM44_23745).
L-Seryl-tRNA(Sec) + Selenophosphoric acid => L-Selenocysteinyl-tRNA(Sec). L-Seryl-tRNA(Sec) + Selenophosphoric acid <=> L-Selenocysteinyl-tRNA(Sec) + Orthophosphate (R08219, EC 2.9.1.1). Catalysed by L-seryl-tRNA(Ser) seleniumtransferase: FEM44_11125.
Selenate => Adenylyl selenate. ATP + Selenate <=> Diphosphate + Adenylyl selenate (R04929, EC 2.7.7.4). Catalysed by sulfate adenylyltransferase subunit 1: cysN (FEM44_03645); sulfate adenylyltransferase subunit 2: cysD (FEM44_03650).
L-Selenocysteine => L-Selenocystathionine. O-Phosphorylhomoserine + L-Selenocysteine <=> L-Selenocystathionine + Orthophosphate (R04944, EC 2.5.1.48). Catalysed by cystathionine gamma-synthase: metB (FEM44_11395).
L-Selenocystathionine => Selenohomocysteine. L-Selenocystathionine + H2O <=> Selenohomocysteine + Ammonia + Pyruvate (R04941, EC 4.4.1.13). Catalysed by cysteine-S-conjugate beta-lyase: metC (FEM44_06085); cysteine-S-conjugate beta-lyase: FEM44_03990, malY (FEM44_23035).
Selenohomocysteine => L-Selenomethionine. Selenohomocysteine + 5-Methyltetrahydropteroyltri-L-glutamate <=> L-Selenomethionine + Tetrahydropteroyltri-L-glutamate (R09365, EC 2.1.1.13, 2.1.1.14). Catalysed by 5-methyltetrahydrofolate--homocysteine methyltransferase: metH (FEM44_11825); 5-methyltetrahydropteroyltriglutamate--homocysteine methyltransferase: metE (FEM44_09515).
L-Selenomethionine => Selenomethionyl-tRNA(Met). ATP + L-Selenomethionine + tRNA(Met) <=> AMP + Diphosphate + Selenomethionyl-tRNA(Met) (R04773, EC 6.1.1.10). Catalysed by methionyl-tRNA synthetase: metG (FEM44_00785).
L-Selenocysteine => L-Selenocystathionine. O-Succinyl-L-homoserine + L-Selenocysteine <=> L-Selenocystathionine + Succinate (R04946, EC 2.5.1.48). Catalysed by cystathionine gamma-synthase: metB.
Selenate => Selenite. Selenite + H2O + Ferricytochrome c <=> Selenate + Ferrocytochrome c (R07229, EC 1.97.1.9). Catalysed by putative selenate reductase: ygfK (FEM44_04255); putative selenate reductase molybdopterin-binding subunit: FEM44_04270; putative selenate reductase FAD-binding subunit: FEM44_04265.
Selenite => Hydrogen selenide. Hydrogen selenide + 3 NADP+ + 3 H2O <=> Selenite + 3 NADPH + 5 H+ (R03596, EC 1.8.1.9). Catalysed by thioredoxin reductase (NADPH): trxB (FEM44_19025).
Methylselenic acid => Methaneselenol. 2 NADPH + 2 H+ + Methylselenic acid <=> 2 NADP+ + 2 H2O + Methaneselenol (R09372, EC 1.8.1.9). Catalysed by thioredoxin reductase (NADPH): trxB.
